Organism: Dorea formicigenerans ATCC 27755, genome GCF_025150245.1 (Clostridia); 32 of 33 orthologous groups of one pathway present.

- RplA, Ribosomal protein L1 (COG0081): NQ560_RS01335 (WP_040015388.1, 230 aa)
- RplB, Ribosomal protein L2 (COG0090): NQ560_RS01795 (WP_005339032.1, 280 aa)
- RplC, Ribosomal protein L3 (COG0087): NQ560_RS01780 (WP_005332401.1, 226 aa)
- RplD, Ribosomal protein L4 (COG0088): NQ560_RS01785 (WP_005332400.1, 206 aa)
- RplE, Ribosomal protein L5 (COG0094): NQ560_RS01840 (WP_005332380.1, 179 aa)
- RplF, Ribosomal protein L6P/L9E (COG0097): NQ560_RS01855 (WP_005332376.1, 180 aa)
- RplI, Ribosomal protein L9 (COG0359): NQ560_RS13965 (WP_005330803.1, 149 aa)
- RplJ, Ribosomal protein L10 (COG0244): NQ560_RS01355 (WP_005332105.1, 178 aa)
- RplK, Ribosomal protein L11 (COG0080): NQ560_RS01330 (WP_005338556.1, 141 aa)
- RplL, Ribosomal protein L7/L12 (COG0222): NQ560_RS01360 (WP_081445660.1, 129 aa)
- RplM, Ribosomal protein L13 (COG0102): NQ560_RS02845 (WP_005335954.1, 142 aa)
- RplN, Ribosomal protein L14 (COG0093): NQ560_RS01830 (WP_005332383.1, 122 aa)
- RplO, Ribosomal protein L15 (COG0200): NQ560_RS01875 (WP_005332364.1, 146 aa)
- RplP, Ribosomal protein L16/L10AE (COG0197): NQ560_RS01815 (WP_005332388.1, 145 aa)
- RplQ, Ribosomal protein L17 (COG0203): NQ560_RS01930 (WP_005332321.1, 178 aa)
- RplR, Ribosomal protein L18 (COG0256): NQ560_RS01860 (WP_005332375.1, 122 aa)
- RplS, Ribosomal protein L19 (COG0335): NQ560_RS06965 (WP_005333002.1, 115 aa)
- RplT, Ribosomal protein L20 (COG0292): NQ560_RS06860 (WP_005333053.1, 118 aa)
- RplU, Ribosomal protein L21 (COG0261): NQ560_RS07530 (WP_005332804.1, 102 aa)
- RplV, Ribosomal protein L22 (COG0091): NQ560_RS01805 (WP_005332390.1, 129 aa)
- RplW, Ribosomal protein L23 (COG0089): NQ560_RS01790 (WP_005332398.1, 101 aa)
- RplX, Ribosomal protein L24 (COG0198): NQ560_RS01835 (WP_005332381.1, 103 aa)
- RplY, Ribosomal protein L25 (general stress protein Ctc) (COG1825): NQ560_RS02720 (WP_005336006.1, 193 aa)
- RpmA, Ribosomal protein L27 (COG0211): NQ560_RS07540 (WP_005332800.1, 93 aa)
- RpmB, Ribosomal protein L28 (COG0227): NQ560_RS07360 (WP_005332867.1, 62 aa)
- RpmC, Ribosomal protein L29 (COG0255): NQ560_RS01820 (WP_005332387.1, 68 aa)
- RpmD, Ribosomal protein L30/L7E (COG1841): NQ560_RS01870 (WP_005332368.1, 59 aa)
- RpmE, Ribosomal protein L31 (COG0254): NQ560_RS11245 (WP_005334394.1, 66 aa)
- RpmG, Ribosomal protein L33 (COG0267): NQ560_RS01315 (WP_005332089.1, 49 aa)
- RpmH, Ribosomal protein L34 (COG0230): NQ560_RS15580 (WP_005334681.1, 44 aa)
- RpmI, Ribosomal protein L35 (COG0291): NQ560_RS06855 (WP_005333054.1, 65 aa)
- RpmJ, Ribosomal protein L36 (COG0257): NQ560_RS01905 (WP_005339020.1, 37 aa)
Not found in this genome: RpmF (COG0333)

Pathway or system: Ribosome 50S subunit.
